Organism: Solanum lycopersicum. PlantSEED functional roles with their genes and reactions; genes were assigned by protein similarity to curated Arabidopsis enzymes.

Phenylalanine ammonia-lyase (EC 4.3.1.24)
  genes: Solyc03g036480.1.1, Solyc03g042560.1.1, Solyc00g282510.1.1, PAL2 (Solyc05g056170.2.1), Solyc03g071860.2.1, Solyc03g036470.1.1, Solyc03g078270.1.1, LOC101243656 (Solyc10g086180.1.1), Solyc10g011930.1.1, LOC101243631 (Solyc09g007900.2.1), Solyc03g071870.1.1, Solyc09g007890.1.1, PAL3 (Solyc09g007920.2.1), Solyc10g011920.1.1, PAL5 (Solyc09g007910.2.1), Solyc03g078280.1.1
  L-Phenylalanine <=> NH3 + (E)-Cinnamate
  L-Tyrosine => NH3 + 4-Coumarate
4-coumarate--CoA ligase (EC 6.2.1.12)
  genes: LOC101251197 (Solyc07g008360.1.1), 4CL (Solyc03g117870.2.1), LOC101248210 (Solyc06g068650.2.1), LOC101245039 (Solyc12g042460.1.1), LOC101251363 (Solyc03g097030.2.1)
  ATP + CoA + Ferulate <=> PPi + AMP + Feruloyl-CoA
  ATP + CoA + Caffeate <=> PPi + AMP + Caffeoyl-CoA
  ATP + CoA + 4-Coumarate <=> PPi + AMP + 4-Coumaroyl-CoA
  ATP + CoA + (E)-Cinnamate <=> PPi + AMP + Cinnamoyl-CoA
Chalcone synthase (EC 2.3.1.74)
  genes: CHS1 (Solyc09g091510.2.1), Solyc12g098090.1.1, Solyc06g043120.1.1, LOC101245061 (Solyc05g053170.2.1), Solyc06g043130.1.1, CHS2 (Solyc05g053550.2.1)
  3 H+ + 3 Malonyl-CoA + 4-Coumaroyl-CoA => 4 CoA + 3 CO2 + Isosalipurpol
5-O-(4-coumaroyl)-D-quinate/shikimate 3'-hydroxylase (EC 1.14.13.36)
  genes: LOC101261765 (Solyc10g078220.1.1), LOC101262063 (Solyc10g078230.1.1), LOC101246092 (Solyc01g096670.2.1), LOC101262367 (Solyc10g078240.1.1), LOC101247849 (Solyc01g009370.1.1)
  NADPH + O2 + H+ + 4-Coumarate => H2O + NADP + Caffeate
  NADPH + O2 + H+ + p-Coumaroyl quinic acid => H2O + NADP + Chlorogenate
  NADPH + O2 + H+ + 4-Coumaroylshikimate => H2O + NADP + caffeoylshikimate
Caffeoyl-CoA O-methyltransferase (EC 2.1.1.104)
  genes: LOC101253032 (Solyc10g050160.1.1), LOC101265690 (Solyc02g093250.2.1), LOC101265187 (Solyc02g093270.2.1), LOC101260278 (Solyc01g107910.2.1), LOC101265977 (Solyc02g093230.2.1), Solyc02g093240.1.1, AnthOMT (Solyc09g082660.2.1), Solyc05g041610.1.1, LOC101252173 (Solyc04g063210.2.1), Solyc05g041640.1.1, Solyc05g041620.1.1, LOC101264328 (Solyc05g026330.1.1), LOC101245167 (Solyc05g041690.1.1), Solyc05g041950.1.1, Solyc05g041320.1.1, LOC101266196 (Solyc03g032220.2.1), Solyc05g041670.1.1
  S-Adenosyl-L-methionine + Caffeoyl-CoA <=> S-Adenosyl-homocysteine + H+ + Feruloyl-CoA
Tyramine N-feruloyltransferase (EC 2.3.1.110)
  genes: Solyc00g272810.1.1, LOC101266245 (Solyc08g068690.1.1), LOC101258115 (Solyc10g084640.1.1), Solyc12g096840.1.1, LOC101266849 (Solyc08g068720.1.1), THT1-3 (Solyc08g068730.1.1)
  Feruloyl-CoA + Tyramine <=> CoA + H+ + N-Feruloyltyramine
Extradiol ring-cleavage dioxygenase [caffealdehyde, other] (EC 1.13.-.-)
  genes: Solyc01g090180.2.1, LOC101252146 (Solyc11g072550.1.1)
  O2 + L-Dopa => H+ + 4-(L-Alanin-3-yl)-2-hydroxy-cis,cis-muconate 6-semialdehyde
Flavonoid 3'-monooxygenase (EC 1.14.13.21)
  genes: F3'H (Solyc03g115220.2.1), CYP736A1 (Solyc04g050620.2.1), LOC101252066 (Solyc03g122360.2.1), LOC101254669 (Solyc12g045020.1.1), Solyc04g071790.1.1, F3'5'H (Solyc11g066580.1.1), CYP736A (Solyc04g011690.2.1), LOC101252373 (Solyc03g122350.2.1), Solyc04g071780.2.1, LOC101252550 (Solyc11g030730.1.1)
  NADPH + O2 + H+ + Naringenin => H2O + NADP + Eriodictyol
  NADPH + O2 + H+ + Naringenin => H2O + NADP + Eriodictyol
Cinnamyl alcohol dehydrogenase/reductase (EC 1.1.1.195)
  genes: Solyc12g055820.1.1, Solyc08g014360.1.1, LOC101263982 (Solyc03g078440.2.1), Solyc02g030480.2.1, LOC101250635 (Solyc01g107590.2.1), LOC101253340 (Solyc11g010960.1.1), LOC101249426 (Solyc02g069250.2.1), LOC104644298 (Solyc11g010990.1.1), LOC101265396 (Solyc11g010980.1.1), LOC543602 (Solyc11g011340.1.1), LOC101259903 (Solyc11g011330.1.1)
  NADP + Coniferol <=> NADPH + H+ + Ferulaldehyde
  NADPH + H+ + p-Coumaraldehyde <=> NADP + p-Coumaryl alcohol
  NADPH + H+ + Sinapaldehyde <=> NADP + Sinapyl alcohol
Cinnamoyl-CoA reductase (EC 1.2.1.44)
  genes: CCR2 (Solyc03g116910.2.1), Solyc06g068440.2.1
  NADPH + H+ + 4-Coumaroyl-CoA <=> NADP + CoA + p-Coumaraldehyde
  NADP + CoA + Ferulaldehyde <=> NADPH + H+ + Feruloyl-CoA
Coniferyl-alcohol and sinapyl-alcohol glucosyltransferase (EC 2.4.1.111)
  genes: LOC101261193 (Solyc02g063000.2.1), LOC101256157 (Solyc02g085660.1.1), Solyc05g053400.1.1, Solyc02g062990.1.1
  UDP-glucose + Dihydroconiferyl alcohol => UDP + H+ + dihydroconiferyl alcohol glucoside
  UDP-glucose + Sinapaldehyde => UDP + H+ + sinapaldehyde glucoside
  UDP-glucose + Ferulaldehyde => UDP + H+ + coniferaldehyde glucoside
  UDP-glucose + Sinapyl alcohol => UDP + H+ + Syringin
  UDP-glucose + Coniferol => UDP + H+ + Coniferin
Shikimate O-hydroxycinnamoyltransferase (EC 2.3.1.133)
  genes: LOC101253859 (Solyc11g071480.1.1), LOC101256271 (Solyc03g117600.2.1), LOC101265373 (Solyc01g107080.2.1), LOC101267379 (Solyc11g066640.1.1), LOC101253556 (Solyc11g071470.1.1), hqt (Solyc07g005760.2.1), LOC101244961 (Solyc06g074710.1.1)
  Quinate + Caffeoyl-CoA <=> CoA + Chlorogenate
  4-Coumaroyl-CoA + Shikimate <=> CoA + 4-Coumaroylshikimate
  CoA + caffeoylshikimate <=> Caffeoyl-CoA + Shikimate
  CoA + p-Coumaroyl quinic acid => 4-Coumaroyl-CoA + Quinate
Peroxidase (EC 1.11.1.7)
  genes: Solyc12g096530.1.1, LOC101268153 (Solyc10g076240.1.1), Solyc10g076230.1.1, Solyc00g072400.2.1, Solyc06g082420.2.1, Solyc01g067880.1.1, Solyc01g067860.2.1, LOC101255893 (Solyc06g054500.1.1), Solyc01g067870.2.1, Solyc04g071890.2.1, LOC101253684 (Solyc04g071900.2.1), LOC101247048 (Solyc08g069040.2.1), Solyc12g017660.1.1, LOC101267473 (Solyc02g083490.2.1), Solyc12g089370.1.1, LOC101267763 (Solyc02g083480.2.1), LOC101244951 (Solyc04g081860.2.1), Solyc12g089360.1.1, LOC101248159 (Solyc11g007220.1.1), LOC101247879 (Solyc11g007210.1.1), LOC101267754 (Solyc02g094180.2.1), LOC101246796 (Solyc12g005790.1.1), LOC101261786 (Solyc12g017870.1.1), LOC101265614 (Solyc12g005370.1.1), LOC101266746 (Solyc08g075830.2.1), Solyc05g046000.2.1, LOC101266098 (Solyc03g006810.2.1), LOC101264739 (Solyc07g017880.2.1), LOC101248973 (Solyc05g010330.2.1), Solyc11g018800.1.1, Solyc01g067850.2.1, LOC101263035 (Solyc06g076630.2.1), cevi16 (Solyc01g105070.2.1), Solyc04g064690.2.1, Solyc10g047110.1.1, LOC101265285 (Solyc01g104860.2.1), LOC101267376 (Solyc02g064970.2.1), LOC101267856 (Solyc10g076210.1.1), LOC101244682 (Solyc07g055190.2.1), Solyc09g018590.1.1, LOC101254970 (Solyc02g085930.2.1), Solyc05g050870.2.1, LOC101268440 (Solyc10g076220.1.1), LOC101264425 (Solyc05g052280.2.1), LOC101263709 (Solyc05g050890.1.1), LOC101267810 (Solyc05g050880.2.1), LOC101258529 (Solyc03g025380.2.1), Solyc10g075120.1.1, LOC101265182 (Solyc10g076190.1.1), LOC101261825 (Solyc06g050440.2.1), Solyc09g018600.1.1, LOC101249975 (Solyc02g090470.2.1), LOC101244233 (Solyc01g108320.2.1), LOC101268682 (Solyc04g080330.2.1), LOC101255060 (Solyc02g090450.2.1), Solyc03g033700.1.1, LOC101246312 (Solyc02g062510.2.1), LOC101249612 (Solyc03g033710.2.1), LOC101246220 (Solyc03g033690.1.1), Solyc02g084800.2.1, LOC101244376 (Solyc05g046020.2.1), TPX2 (Solyc07g047740.2.1), Solyc04g056420.1.1, LOC101248408 (Solyc07g052550.1.1), LOC101244668 (Solyc05g046030.2.1), LOC101249936 (Solyc07g052540.2.1), LOC101246070 (Solyc07g049240.2.1), LOC101252368 (Solyc03g080150.2.1), LOC101250232 (Solyc07g052530.2.1), LOC101244958 (Solyc05g046010.2.1), Solyc07g052510.2.1, LOC101244438 (Solyc02g084780.2.1), LOC101244141 (Solyc02g084790.2.1), LOC101264212 (Solyc04g076770.2.1), LOC101268099 (Solyc04g080760.2.1), LOC101261260 (Solyc01g006290.2.1), LOC101254854 (Solyc10g078890.1.1), LOC101258436 (Solyc11g072920.1.1), CEVI-1 (Solyc01g006300.2.1), LOC101260463 (Solyc01g015080.2.1), LOC101268131 (Solyc01g006310.2.1), Solyc01g058520.2.1, LOC101247989 (Solyc12g009950.1.1), LOC101248236 (Solyc09g072700.2.1), Solyc11g039570.1.1, LOC101249969 (Solyc01g101050.2.1), Solyc10g084200.1.1, LOC101244289 (Solyc05g055320.2.1), LOC101257228 (Solyc02g092580.2.1), Solyc03g044100.2.1
  H2O2 + Phenolic-Donors <=> 2 H2O + 2 Phenoxyl-rad-of-phenolic-donors
Ferulate-5-hydroxylase (EC 1.14.13.-)
  genes: CYP84A2 (Solyc02g084570.2.1)
  NADPH + O2 + H+ + Ferulaldehyde => H2O + NADP + 5-Hydroxyconiferaldehyde
  NADPH + O2 + H+ + Ferulate => H2O + NADP + 5-Hydroxyferulate

PlantSEED subsystem: Lignin biosynthesis.
Class: Cell wall
MetaCyc pathways covered: coniferin metabolism; free phenylpropanoid acid biosynthesis; phenylpropanoid biosynthesis; monolignol glucosides biosynthesis